# Chromatin organisation > post-translational histone modification > PRC1 bifunctional histone ubiquitination and methylation reader complex > core components > regulatory component EMF1

Organism: Solanum lycopersicum
Source: MapMan bin assignment (PLAZA 5.0)

Genes assigned to this bin (1):
- Solyc11g071250.3

Identifier: 12.3.6.1.3
Parent bin: Chromatin organisation > post-translational histone modification > PRC1 bifunctional histone ubiquitination and methylation reader complex > core components
